Cholesterol metabolism in Phascolarctos cinereus

Class: Steroid metabolism. Proteins placed by automatic annotation (unreviewed entries).

Member: glucosylceramidase (EC 3.2.1.45); galactosylceramidase (EC 3.2.1.46). Genes: GBA (A0A6P5KQU7)
  a beta-D-glucosyl-(1<->1')-N-acylsphing-4-enine + H2O = an N-acylsphing-4-enine + D-glucose [RHEA:13269]
  a beta-D-galactosyl-(1<->1')-N-acylsphing-4-enine + H2O = D-galactose + an N-acylsphing-4-enine [RHEA:14297]
  beta-D-glucosyl-N-(9Z-octadecenoyl)-sphing-4E-enine + cholesterol = N-(9Z-octadecenoyl)-sphing-4-enine + cholesteryl 3-beta-D-glucoside [RHEA:58324]
  cholesteryl 3-beta-D-glucoside + H2O = cholesterol + D-glucose [RHEA:11956]
  a beta-D-galactosyl-(1<->1')-N-acylsphing-4-enine + cholesterol = cholesteryl 3-beta-D-galactoside + an N-acylsphing-4-enine [RHEA:70235]
  1-(beta-D-galactosyl)-N-dodecanoylsphing-4-enine + cholesterol = cholesteryl 3-beta-D-galactoside + N-dodecanoylsphing-4-enine [RHEA:70255]
  a beta-D-glucosyl-(1<->1')-N-acylsphing-4-enine + cholesterol = cholesteryl 3-beta-D-glucoside + an N-acylsphing-4-enine [RHEA:58264]
  beta-D-xylosyl-(1<->1')-N-(9Z-octadecenoyl)-sphing-4-enine + cholesterol = cholesteryl 3-beta-D-xyloside + N-(9Z-octadecenoyl)-sphing-4-enine [RHEA:70251]
  beta-D-glucosyl-N-octanoylsphing-4E-enine + cholesterol = N-octanoylsphing-4-enine + cholesteryl 3-beta-D-glucoside [RHEA:70303]
  beta-D-glucosyl-(1<->1')-N-(15Z-tetracosenoyl)-sphing-4-enine + cholesterol = N-(15Z-tetracosenoyl)-sphing-4-enine + cholesteryl 3-beta-D-glucoside [RHEA:70315]
  beta-D-glucosyl-(1<->1)-N-octadecanoylsphing-4-enine + cholesterol = cholesteryl 3-beta-D-glucoside + N-octadecanoylsphing-4-enine [RHEA:70311]
  beta-D-glucosyl-N-dodecanoylsphing-4-enine + cholesterol = N-dodecanoylsphing-4-enine + cholesteryl 3-beta-D-glucoside [RHEA:70307]
  a beta-D-xylosyl-(1<->1')-N-acylsphing-4-enine + cholesterol = cholesteryl 3-beta-D-xyloside + an N-acylsphing-4-enine [RHEA:70239]
Member: galactosylceramidase (EC 3.2.1.46); glucosylceramidase (EC 3.2.1.45). Genes: GBA (A0A6P5KQZ7)
  a beta-D-galactosyl-(1<->1')-N-acylsphing-4-enine + H2O = D-galactose + an N-acylsphing-4-enine [RHEA:14297]
  cholesteryl 3-beta-D-glucoside + H2O = cholesterol + D-glucose [RHEA:11956]
  a beta-D-glucosyl-(1<->1')-N-acylsphing-4-enine + H2O = an N-acylsphing-4-enine + D-glucose [RHEA:13269]
  a beta-D-galactosyl-(1<->1')-N-acylsphing-4-enine + cholesterol = cholesteryl 3-beta-D-galactoside + an N-acylsphing-4-enine [RHEA:70235]
  1-(beta-D-galactosyl)-N-dodecanoylsphing-4-enine + cholesterol = cholesteryl 3-beta-D-galactoside + N-dodecanoylsphing-4-enine [RHEA:70255]
  a beta-D-glucosyl-(1<->1')-N-acylsphing-4-enine + cholesterol = cholesteryl 3-beta-D-glucoside + an N-acylsphing-4-enine [RHEA:58264]
  beta-D-glucosyl-N-(9Z-octadecenoyl)-sphing-4E-enine + cholesterol = N-(9Z-octadecenoyl)-sphing-4-enine + cholesteryl 3-beta-D-glucoside [RHEA:58324]
  beta-D-glucosyl-(1<->1)-N-octadecanoylsphing-4-enine + cholesterol = cholesteryl 3-beta-D-glucoside + N-octadecanoylsphing-4-enine [RHEA:70311]
  a beta-D-xylosyl-(1<->1')-N-acylsphing-4-enine + cholesterol = cholesteryl 3-beta-D-xyloside + an N-acylsphing-4-enine [RHEA:70239]
  beta-D-xylosyl-(1<->1')-N-(9Z-octadecenoyl)-sphing-4-enine + cholesterol = cholesteryl 3-beta-D-xyloside + N-(9Z-octadecenoyl)-sphing-4-enine [RHEA:70251]
  beta-D-glucosyl-N-dodecanoylsphing-4-enine + cholesterol = N-dodecanoylsphing-4-enine + cholesteryl 3-beta-D-glucoside [RHEA:70307]
  beta-D-glucosyl-N-octanoylsphing-4E-enine + cholesterol = N-octanoylsphing-4-enine + cholesteryl 3-beta-D-glucoside [RHEA:70303]
  beta-D-glucosyl-(1<->1')-N-(15Z-tetracosenoyl)-sphing-4-enine + cholesterol = N-(15Z-tetracosenoyl)-sphing-4-enine + cholesteryl 3-beta-D-glucoside [RHEA:70315]
Member: ferredoxin--NAD(P)(+) reductase (naphthalene dioxygenase ferredoxin-specific) (EC 1.18.1.7); ferredoxin--NADP(+) reductase (EC 1.18.1.2); adrenodoxin-NADP(+) reductase (EC 1.18.1.6). Genes: FDXR (A0A6P5LKX5)
  2 reduced [2Fe-2S]-[ferredoxin] + NADP(+) + H(+) = 2 oxidized [2Fe-2S]-[ferredoxin] + NADPH [RHEA:20125]
  2 reduced [adrenodoxin] + NADP(+) + H(+) = 2 oxidized [adrenodoxin] + NADPH [RHEA:42312]
Member: cholesterol monooxygenase (side-chain-cleaving) (EC 1.14.15.6). Genes: LOC110214023 (A0A6P5L0J6)
  6 reduced [adrenodoxin] + cholesterol + 3 O2 + 6 H(+) = 4-methylpentanal + pregnenolone + 6 oxidized [adrenodoxin] + 4 H2O [RHEA:35739]
  (20R,22R)-20,22-dihydroxycholesterol + 2 reduced [adrenodoxin] + O2 + 2 H(+) = 4-methylpentanal + pregnenolone + 2 oxidized [adrenodoxin] + 2 H2O [RHEA:34343]
  2 reduced [adrenodoxin] + cholesterol + O2 + 2 H(+) = (22R)-hydroxycholesterol + 2 oxidized [adrenodoxin] + H2O [RHEA:34335]
Member: adrenodoxin-NADP(+) reductase (EC 1.18.1.6). Genes: FDXR (A0A6P5LJ60)
  2 reduced [adrenodoxin] + NADP(+) + H(+) = 2 oxidized [adrenodoxin] + NADPH [RHEA:42312]
Member: adrenodoxin-NADP(+) reductase (EC 1.18.1.6); ferredoxin--NAD(P)(+) reductase (naphthalene dioxygenase ferredoxin-specific) (EC 1.18.1.7); ferredoxin--NADP(+) reductase (EC 1.18.1.2). Genes: FDXR (A0A6P5LIQ0)
  2 reduced [adrenodoxin] + NADP(+) + H(+) = 2 oxidized [adrenodoxin] + NADPH [RHEA:42312]
  2 reduced [2Fe-2S]-[ferredoxin] + NADP(+) + H(+) = 2 oxidized [2Fe-2S]-[ferredoxin] + NADPH [RHEA:20125]
Other members. Genes: STAR (A0A6P5K7S0)
